A KEGG organism pathway
Organism: Spongiibacter taiwanensis (Prokaryotes > Bacteria > other Gammaproteobacteria > Spongiibacter)
Genes are placed on KEGG's reference pathway by orthology. The organism may not use every step.

## Reaction sequence 1
1. L-Serine <=> O-Acetyl-L-serine. L-Serine + Acetyl-CoA <=> O-Acetyl-L-serine + CoA (R00586, EC 2.3.1.30). Catalysed by serine O-acetyltransferase: cysE (NCG89_06410), cysE (NCG89_13205).
2. O-Acetyl-L-serine + Hydrogen sulfide => L-Cysteine. O-Acetyl-L-serine + Hydrogen sulfide <=> L-Cysteine + Acetate (R00897, EC 2.5.1.47). Catalysed by cysteine synthase: cysK (NCG89_01905), NCG89_14525.

## Reaction sequence 2 (genes listed for only part of it)
1. L-Methionine => S-Adenosyl-L-methionine. Orthophosphate + Diphosphate + S-Adenosyl-L-methionine <=> ATP + L-Methionine + H2O (R00177, EC 2.5.1.6). Catalysed by S-adenosylmethionine synthetase: metK (NCG89_11095).
2. S-Adenosyl-L-methionine => S-Adenosylmethioninamine. S-Adenosyl-L-methionine + H+ <=> S-Adenosylmethioninamine + CO2 (R00178, EC 4.1.1.50). Catalysed by S-adenosylmethionine decarboxylase: speD (NCG89_03735).
3. S-Adenosylmethioninamine => 5'-Methylthioadenosine. S-Adenosylmethioninamine + Putrescine <=> 5'-Methylthioadenosine + Spermidine (R01920, EC 2.5.1.16). Catalysed by spermidine synthase: speE (NCG89_03740).
4. 5'-Methylthioadenosine => 5-Methylthio-D-ribose. Reaction R01401. No gene is listed for this step.
5. 5-Methylthio-D-ribose => S-Methyl-5-thio-D-ribose 1-phosphate. Reaction R04143. No gene is listed for this step.
* Alternative to steps 4-5: 5'-Methylthioadenosine => S-Methyl-5-thio-D-ribose 1-phosphate. 5'-Methylthioadenosine + Orthophosphate <=> Adenine + S-Methyl-5-thio-D-ribose 1-phosphate (R01402, EC 2.4.2.28). Catalysed by purine-nucleoside/S-methyl-5'-thioadenosine phosphorylase / adenosine deaminase: pgeF (NCG89_05225).
6. S-Methyl-5-thio-D-ribose 1-phosphate <=> S-Methyl-5-thio-D-ribulose 1-phosphate (R04420, EC 5.3.1.23). Catalysed by methylthioribose-1-phosphate isomerase: mtnA (NCG89_14500).
7. S-Methyl-5-thio-D-ribulose 1-phosphate => 2,3-Diketo-5-methylthiopentyl-1-phosphate. S-Methyl-5-thio-D-ribulose 1-phosphate <=> 2,3-Diketo-5-methylthiopentyl-1-phosphate + H2O (R07392, EC 4.2.1.109). Catalysed by methylthioribulose-1-phosphate dehydratase: NCG89_14495.
8. 2,3-Diketo-5-methylthiopentyl-1-phosphate => 2-Hydroxy-3-keto-5-methylthiopentenyl-1-phosphate. Reaction R07393. No gene is listed for this step.
9. 2-Hydroxy-3-keto-5-methylthiopentenyl-1-phosphate => 1,2-Dihydroxy-5-(methylthio)pent-1-en-3-one. Reaction R07394. No gene is listed for this step.
* Alternative to steps 8-9: 2,3-Diketo-5-methylthiopentyl-1-phosphate => 1,2-Dihydroxy-5-(methylthio)pent-1-en-3-one. 2,3-Diketo-5-methylthiopentyl-1-phosphate + H2O <=> 1,2-Dihydroxy-5-(methylthio)pent-1-en-3-one + Orthophosphate (R07395, EC 3.1.3.77). Catalysed by enolase-phosphatase E1: mtnC (NCG89_14485).
10. 1,2-Dihydroxy-5-(methylthio)pent-1-en-3-one => 4-Methylthio-2-oxobutanoic acid. 1,2-Dihydroxy-5-(methylthio)pent-1-en-3-one + Oxygen <=> 4-Methylthio-2-oxobutanoic acid + Formate (R07364, EC 1.13.11.54). Catalysed by 1,2-dihydroxy-3-keto-5-methylthiopentene dioxygenase: NCG89_14490.
11. 4-Methylthio-2-oxobutanoic acid => L-Methionine. Reaction R07396 or R12507. No gene is listed for this step.

## Reaction sequence 3 (genes listed for only part of it)
1. L-Aspartate => 4-Phospho-L-aspartate. ATP + L-Aspartate <=> ADP + 4-Phospho-L-aspartate (R00480, EC 2.7.2.4). Catalysed by aspartate kinase: NCG89_09370, NCG89_16190.
2. 4-Phospho-L-aspartate => L-Aspartate 4-semialdehyde. Reaction R02291. No gene is listed for this step.
3. L-Aspartate 4-semialdehyde <=> L-Homoserine. L-Homoserine + NAD+ <=> L-Aspartate 4-semialdehyde + NADH + H+ (R01773, EC 1.1.1.3). Catalysed by homoserine dehydrogenase: NCG89_02320. Alternatively: L-Homoserine + NADP+ <=> L-Aspartate 4-semialdehyde + NADPH + H+ (R01775, EC 1.1.1.3). Catalysed by homoserine dehydrogenase: NCG89_02320.
4. L-Homoserine <=> O-Succinyl-L-homoserine. Succinyl-CoA + L-Homoserine <=> CoA + O-Succinyl-L-homoserine (R01777, EC 2.3.1.46). Catalysed by homoserine O-acetyltransferase/O-succinyltransferase: NCG89_08575.
5. O-Succinyl-L-homoserine => L-Cystathionine. Reaction R03260. No gene is listed for this step.
6. From the product of step 3: L-Homoserine => O-Phospho-L-homoserine. Reaction R01771. No gene is listed for this step.
7. O-Phospho-L-homoserine => L-Cystathionine. Reaction R13363. No gene is listed for this step.
8. L-Cystathionine => L-Homocysteine. Reaction R01286. No gene is listed for this step.
9. L-Homocysteine => L-Methionine. 5-Methyltetrahydrofolate + L-Homocysteine <=> Tetrahydrofolate + L-Methionine (R00946, EC 2.1.1.13). Catalysed by 5-methyltetrahydrofolate--homocysteine methyltransferase: metH (NCG89_01165). Alternatively: 5-Methyltetrahydropteroyltri-L-glutamate + L-Homocysteine <=> Tetrahydropteroyltri-L-glutamate + L-Methionine (R04405, EC 2.1.1.14). Catalysed by 5-methyltetrahydropteroyltriglutamate--homocysteine methyltransferase: NCG89_02905.

## Further reactions
* S-Adenosyl-L-homocysteine => L-Homocysteine. S-Adenosyl-L-homocysteine + H2O <=> Adenosine + L-Homocysteine (R00192, EC 3.13.2.1). Catalysed by adenosylhomocysteinase: ahcY (NCG89_11085).
* 5'-Methylthioadenosine => 5'-S-Methyl-5'-thioinosine. 5'-Methylthioadenosine + H2O <=> 5'-S-Methyl-5'-thioinosine + Ammonia (R09660, EC 3.5.4.31). Catalysed by 5-methylthioadenosine/S-adenosylhomocysteine deaminase: NCG89_16375.
* 5'-S-Methyl-5'-thioinosine => S-Methyl-5-thio-D-ribose 1-phosphate. 5'-S-Methyl-5'-thioinosine + Orthophosphate <=> Hypoxanthine + S-Methyl-5-thio-D-ribose 1-phosphate (R09668, EC 2.4.2.44). Catalysed by 5'-methylthioinosine phosphorylase: NCG89_01810.
* 1,2-Dihydroxy-5-(methylthio)pent-1-en-3-one => 3-(Methylthio)propanoate. 1,2-Dihydroxy-5-(methylthio)pent-1-en-3-one + Oxygen <=> 3-(Methylthio)propanoate + Formate + CO (R07363, EC 1.13.11.53). Catalysed by 1,2-dihydroxy-3-keto-5-methylthiopentene dioxygenase: NCG89_14490.
* S-Inosyl-L-homocysteine => S-Adenosyl-L-homocysteine. S-Adenosyl-L-homocysteine + H2O <=> S-Inosyl-L-homocysteine + Ammonia (R00193, EC 3.5.4.28). Catalysed by 5-methylthioadenosine/S-adenosylhomocysteine deaminase: NCG89_16375.
* L-Homoserine => O-Acetyl-L-homoserine. Acetyl-CoA + L-Homoserine <=> CoA + O-Acetyl-L-homoserine (R01776, EC 2.3.1.31). Catalysed by homoserine O-acetyltransferase/O-succinyltransferase: NCG89_08575.
* 2-Oxobutanoate <=> (S)-2-Aminobutanoate. (S)-2-Aminobutanoate + 2-Oxoglutarate <=> 2-Oxobutanoate + L-Glutamate (R10991, EC 2.6.1.42). Catalysed by branched-chain amino acid aminotransferase: NCG89_08730.
* (S)-2-Aminobutanoate => gamma-L-Glutamyl-L-2-aminobutyrate. ATP + L-Glutamate + (S)-2-Aminobutanoate <=> ADP + Orthophosphate + gamma-L-Glutamyl-L-2-aminobutyrate (R10993, EC 6.3.2.2). Catalysed by glutamate---cysteine ligase: gshA (NCG89_09065).
* gamma-L-Glutamyl-L-2-aminobutyrate => Ophthalmate. ATP + gamma-L-Glutamyl-L-2-aminobutyrate + Glycine <=> ADP + Orthophosphate + Ophthalmate (R10994, EC 6.3.2.3). Catalysed by glutathione synthase: gshB (NCG89_08520).
* O-Succinyl-L-homoserine => L-Homocysteine. O-Succinyl-L-homoserine + Hydrogen sulfide <=> L-Homocysteine + Succinate (R01288, EC 2.5.1.-). Catalysed by O-succinylhomoserine sulfhydrylase: NCG89_00065.
* Mercaptopyruvate => Pyruvate. Mercaptopyruvate + Thioredoxin <=> Hydrogen sulfide + Pyruvate + Thioredoxin disulfide (R03105, EC 2.8.1.2). Catalysed by thiosulfate/3-mercaptopyruvate sulfurtransferase: NCG89_13055.
* D-Cysteine => Pyruvate. D-Cysteine + H2O <=> Hydrogen sulfide + Ammonia + Pyruvate (R01874, EC 4.4.1.15). Catalysed by D-cysteine desulfhydrase: NCG89_01510.
* O-Phospho-L-serine <=> 3-Phosphonooxypyruvate. O-Phospho-L-serine + 2-Oxoglutarate <=> 3-Phosphonooxypyruvate + L-Glutamate (R04173, EC 2.6.1.52). Catalysed by phosphoserine aminotransferase: serC (NCG89_16385).
* 3-Phosphonooxypyruvate <=> 3-Phospho-D-glycerate. 3-Phospho-D-glycerate + NAD+ <=> 3-Phosphonooxypyruvate + NADH + H+ (R01513, EC 1.1.1.95). Catalysed by D-3-phosphoglycerate dehydrogenase / 2-oxoglutarate reductase: NCG89_01110, serA (NCG89_11175).
* O-Phospho-L-serine => L-Cysteine. O-Phospho-L-serine + Hydrogen sulfide <=> L-Cysteine + Orthophosphate (R07274, EC 2.5.1.47). Catalysed by cysteine synthase: cysK, NCG89_14525.
* O-Acetyl-L-serine => S-Sulfo-L-cysteine. O-Acetyl-L-serine + Thiosulfate <=> S-Sulfo-L-cysteine + Acetate (R03132, EC 2.5.1.144). Catalysed by S-sulfo-L-cysteine synthase (O-acetyl-L-serine-dependent): cysM (NCG89_02475).
* (2R)-3-Sulfolactate <=> 3-Sulfopyruvate. (2R)-3-Sulfolactate + NAD+ <=> 3-Sulfopyruvate + NADH + H+ (R07136, EC 1.1.1.37). Catalysed by malate dehydrogenase: NCG89_16665.

## Compounds on the reference map, across all species
S-Adenosyl-L-methionine; S-Adenosyl-L-homocysteine; Pyruvate; L-Alanine; L-Aspartate; Glutathione; Sulfate; L-Serine; L-Methionine; Sulfite; L-Cysteine; 2-Oxobutanoate; L-Homocysteine; 5'-Methylthioadenosine; 3-Phospho-D-glycerate; L-Homoserine; Hydrogen sulfide; Methanethiol; L-Aspartate 4-semialdehyde; L-Cystine; L-Cysteate; 3-Sulfino-L-alanine; D-Cysteine; Mercaptopyruvate; O-Acetyl-L-serine; O-Phospho-L-serine; O-Acetyl-L-homoserine; O-Phospho-L-homoserine; O-Succinyl-L-homoserine; S-Adenosylmethioninamine; 4-Methylthio-2-oxobutanoic acid; 1-Aminocyclopropane-1-carboxylate; L-Homocystine; Thiocysteine; Dehydroalanine; L-Cystathionine; (S)-2-Aminobutanoate; L-Methionine S-oxide; 4-Phospho-L-aspartate; 5-Methylthio-D-ribose; N-Formylmethionine; 3-Phosphonooxypyruvate; S-Inosyl-L-homocysteine; S-Ribosyl-L-homocysteine; S-Methyl-5-thio-D-ribose 1-phosphate; S-Methyl-5-thio-D-ribulose 1-phosphate; Nicotianamine; Aminoacyl-L-methionine; S-Glutathionyl-L-cysteine; 3-Sulfinylpyruvate; 3-Sulfopyruvate; 3-Mercaptolactate; S-Sulfo-L-cysteine; Ethylene; 3-(Methylthio)propanoate; Sulfur dioxide; 1-Deoxy-D-xylulose 5-phosphate; HSO3-; (S)-3-Sulfolactate; (2R)-3-Sulfolactate; 1,2-Dihydroxy-5-(methylthio)pent-1-en-3-one; 2,3-Diketo-5-methylthiopentyl-1-phosphate; 2-Hydroxy-3-keto-5-methylthiopentenyl-1-phosphate; N-Acyl-L-homoserine lactone; 5'-S-Methyl-5'-thioinosine; gamma-L-Glutamyl-L-2-aminobutyrate; Ophthalmate; S-Methyl-1-thio-D-xylulose 5-phosphate

The pathway described above: Cysteine and methionine metabolism - Spongiibacter taiwanensis
KEGG pathway staw00270
Class: Metabolism > Amino acid metabolism

Cysteine and methionine are sulfur-containing amino acids. Cysteine is synthesized from serine through different pathways in different organism groups. In bacteria and plants, cysteine is converted from serine (via acetylserine) by transfer of hydrogen sulfide. In animals, methionine-derived homocysteine is used as sulfur source and its condensation product with serine (cystathionine) is converted to cysteine. Cysteine is metabolized to pyruvate in multiple routes. Methionine is an essential amino acid, which animals cannot synthesize. In bacteria and plants, methionine is synthesized from aspartate. S-Adenosylmethionine (SAM), synthesized from methionine and ATP, is a methyl group donor in many important transfer reactions including DNA methylation for regulation of gene expression. SAM may also be used to regenerate methionine in the methionine salvage pathway.

## Modules complete in this genome
* Cysteine biosynthesis, serine => cysteine (M00021)

## Related pathways
* Glycolysis / Gluconeogenesis; Alanine, aspartate and glutamate metabolism; Glycine, serine and threonine metabolism; Valine, leucine and isoleucine biosynthesis; Taurine and hypotaurine metabolism; Glutathione metabolism; Pyruvate metabolism; Propanoate metabolism; Pantothenate and CoA biosynthesis; Terpenoid backbone biosynthesis; Sulfur metabolism
